# Cell wall organisation > cutin and suberin

Organism: Medicago truncatula
Source: MapMan bin assignment (PLAZA 5.0)

Cell wall organisation > cutin and suberin > cuticular lipid formation (45):
Medtr1g008160, Medtr1g037550, Medtr1g037560, Medtr1g492820, Medtr2g086070, Medtr2g086090, Medtr2g100070, Medtr3g079510, Medtr3g092095, Medtr3g102780, Medtr3g463060, Medtr3g479590, Medtr4g022350, Medtr4g053785, Medtr4g053880, Medtr4g053900, Medtr4g054150, Medtr4g054240, Medtr4g054290, Medtr4g054820, Medtr4g075110, Medtr4g129630, Medtr4g415290, Medtr5g045330, Medtr5g045630,
Medtr5g070010, Medtr5g072540, Medtr5g072550, Medtr5g080360, Medtr6g034620, Medtr6g039280, Medtr7g067380, Medtr7g087090, Medtr7g090100, Medtr7g090120, Medtr7g090140, Medtr7g117990, Medtr8g009560, Medtr8g009590, Medtr8g016320, Medtr8g027080, Medtr8g030590, Medtr8g030620, Medtr8g044160, Medtr8g098435

Cell wall organisation > cutin and suberin > alkyl-hydrocinnamate biosynthesis (3):
- Medtr3g098980
- Medtr7g027175
- Medtr8g096530

Cell wall organisation > cutin and suberin > biosynthesis regulation (6):
Medtr2g103700, Medtr1g012470, Medtr7g005500, Medtr3g107380, Medtr4g010640, Medtr4g114570

Cell wall organisation > cutin and suberin > export (6):
Medtr3g085210 Medtr4g076900 Medtr4g076940 Medtr4g076970 Medtr4g113070 Medtr6g066240

Cell wall organisation > cutin and suberin > cutin polyester biosynthesis (13):
- Medtr1g024890
- Medtr1g069175
- Medtr1g077930
- Medtr1g079530
- Medtr1g079540
- Medtr4g019880
- Medtr6g021530
- Medtr7g008060
- Medtr7g087070
- Medtr7g116500
- Medtr7g116510
- Medtr7g116520
- Medtr7g116570

Identifier: 21.9
Parent bin: Cell wall organisation
Child terms with annotated genes: Cell wall organisation > cutin and suberin > cuticular lipid formation (45); Cell wall organisation > cutin and suberin > alkyl-hydrocinnamate biosynthesis (3); Cell wall organisation > cutin and suberin > biosynthesis regulation (6); Cell wall organisation > cutin and suberin > export (6); Cell wall organisation > cutin and suberin > cutin polyester biosynthesis (13)
